AGORA2 Nigerium massiliense SIT5: Nucleotide salvage pathway
Organism: Nigerium massiliense SIT5
4 reactions and 5 genes.
Reactions are grouped by the subsystem they have in other AGORA2 strains.

reaction | equation | compartment | EC | gene rule | PMID
Adenine Phosphoribosyltransferase | Adenine + 5-Phospho-alpha-D-ribose 1-diphosphate → AMP + Diphosphate | cytoplasm | 2.4.2.7, 2.4.2.8 | BN1187_RS07340 | -
Guanine Phosphoribosyltransferase | Guanine + 5-Phospho-alpha-D-ribose 1-diphosphate → GMP + Diphosphate | cytoplasm | 2.4.2.22, 2.4.2.7, 2.4.2.8 | BN1187_RS03295 or BN1187_RS05120 | -
Hypoxanthine Phosphoribosyltransferase (Hypoxanthine) | Hypoxanthine + 5-Phospho-alpha-D-ribose 1-diphosphate → IMP + Diphosphate | cytoplasm | 2.4.2.8 | BN1187_RS03295 | -
uracil phosphoribosyltransferase | 5-Phospho-alpha-D-ribose 1-diphosphate + uracil → Diphosphate + UMP | cytoplasm | 2.4.2.9 | BN1187_RS10115 and (BN1187_RS10115 or BN1187_RS06310) | -

Genes: BN1187_RS07340, BN1187_RS03295, BN1187_RS05120, BN1187_RS10115, BN1187_RS06310